# autosomal recessive distal hereditary motor neuronopathy 7

Organism: Mus musculus
Source: Rat Genome Database disease ontology annotations
Evidence codes: ISO sequence orthology

An autosomal recessive distal hereditary motor neuronopathy characterized by onset of lower leg weakness in the first decade and that has material basis in homozygous or compound heterozygous mutation in the VWA1 gene on chromosome 1p36.

Genes annotated directly (1):
- Vwa1 (von Willebrand factor A domain containing 1): ISO from OMIM; ISO from ClinVar PMID:16407285

Identifier: DOID:0081426
Synonyms: distal hereditary motor neuropathy, autosomal recessive 7; hereditary motor neuropathy with myopathic features; HMNMYO; HMNR7
Parent terms: is a autosomal recessive distal hereditary motor neuronopathy; is a muscular dystrophy
